Pathway: Pantothenate and CoA biosynthesis - Fermentimonas caenicola
KEGG pathway pbt00770
Organism: Fermentimonas caenicola (Prokaryotes > Bacteria > Bacteroidota > Fermentimonas)
The steps and any description are KEGG's general ones. This genome's genes are matched to them by orthology.
Only part of this genome's gene assignments is listed here.
Class: Metabolism > Metabolism of cofactors and vitamins

Coenzyme A biosynthesis, pantothenate => CoA (module M00120, complete in this genome):
1. Pantothenate => D-4'-Phosphopantothenate. ATP + Pantothenate <=> ADP + D-4'-Phosphopantothenate (R03018, EC 2.7.1.33). Catalysed by type I pantothenate kinase: coaA (ING2E5B_1649).
2. D-4'-Phosphopantothenate => (R)-4'-Phosphopantothenoyl-L-cysteine. CTP + D-4'-Phosphopantothenate + L-Cysteine <=> CMP + Diphosphate + (R)-4'-Phosphopantothenoyl-L-cysteine (R04231, EC 6.3.2.5). Catalysed by phosphopantothenoylcysteine decarboxylase / phosphopantothenate---cysteine ligase: coaBC (ING2E5B_0798).
3. (R)-4'-Phosphopantothenoyl-L-cysteine => Pantetheine 4'-phosphate. (R)-4'-Phosphopantothenoyl-L-cysteine <=> Pantetheine 4'-phosphate + CO2 (R03269, EC 4.1.1.36). Catalysed by phosphopantothenoylcysteine decarboxylase / phosphopantothenate---cysteine ligase: coaBC.
4. Pantetheine 4'-phosphate <=> Dephospho-CoA. ATP + Pantetheine 4'-phosphate <=> Diphosphate + Dephospho-CoA (R03035, EC 2.7.7.3). Catalysed by pantetheine-phosphate adenylyltransferase: coaD (ING2E5B_2167).
5. Dephospho-CoA => CoA. Reaction R00130.

Pantothenate biosynthesis, valine/L-aspartate => pantothenate (module M00119, partly present):
1. L-Valine <=> 3-Methyl-2-oxobutanoic acid. L-Valine + 2-Oxoglutarate <=> 3-Methyl-2-oxobutanoic acid + L-Glutamate (R01214, EC 2.6.1.42). Catalysed by branched-chain amino acid aminotransferase: ilvE (ING2E5B_2297).
2. 3-Methyl-2-oxobutanoic acid => 2-Dehydropantoate. 5,10-Methylenetetrahydrofolate + 3-Methyl-2-oxobutanoic acid + H2O <=> Tetrahydrofolate + 2-Dehydropantoate (R01226, EC 2.1.2.11). Catalysed by 3-methyl-2-oxobutanoate hydroxymethyltransferase: panB (ING2E5B_1042).
3. 2-Dehydropantoate <=> (R)-Pantoate. Reaction R02472.
4. New starting compound: L-Aspartate => beta-Alanine. Reaction R00489.
5. (R)-Pantoate + beta-Alanine => Pantothenate. ATP + (R)-Pantoate + beta-Alanine <=> AMP + Diphosphate + Pantothenate (R02473, EC 6.3.2.1). Catalysed by pantoate--beta-alanine ligase: panC (ING2E5B_1893).

Further reactions:
  Pyruvate => (S)-2-Acetolactate. (S)-2-Acetolactate + CO2 <=> 2 Pyruvate (R00226, EC 2.2.1.6). Catalysed by acetolactate synthase I/II/III large subunit: ilvB (ING2E5B_0729).
  (S)-2-Acetolactate => (R)-2,3-Dihydroxy-3-methylbutanoate. (R)-2,3-Dihydroxy-3-methylbutanoate + NADP+ <=> (S)-2-Acetolactate + NADPH + H+ (R04439, EC 1.1.1.86). Catalysed by ketol-acid reductoisomerase: ilv-2 (ING2E5B_0731).
  (R)-2,3-Dihydroxy-3-methylbutanoate => 3-Methyl-2-oxobutanoic acid. (R)-2,3-Dihydroxy-3-methylbutanoate <=> 3-Methyl-2-oxobutanoic acid + H2O (R04441, EC 4.2.1.9). Catalysed by dihydroxy-acid dehydratase: ilvD1 (ING2E5B_0728), ilvD3 (ING2E5B_1611).
  Pantetheine => Pantetheine 4'-phosphate. ATP + Pantetheine <=> ADP + Pantetheine 4'-phosphate (R02971, EC 2.7.1.33). Catalysed by type I pantothenate kinase: coaA.
  N-((R)-Pantothenoyl)-L-cysteine => (R)-4'-Phosphopantothenoyl-L-cysteine. ATP + N-((R)-Pantothenoyl)-L-cysteine <=> ADP + (R)-4'-Phosphopantothenoyl-L-cysteine (R04391, EC 2.7.1.33). Catalysed by type I pantothenate kinase: coaA.

Modules complete in this genome:
  Valine/isoleucine biosynthesis, pyruvate => valine / 2-oxobutanoate => isoleucine (M00019)
  Coenzyme A biosynthesis, pantothenate => CoA (M00120)
